Vesicle trafficking > multi-pathway trafficking regulation > clathrin coated vesicle (CCV) machinery > AP-5 cargo adaptor complex
Physcomitrium patens, MapMan bin assignment (MapMan store resource 542)

Identifier: 22.5.1.6
Parent bin: Vesicle trafficking > multi-pathway trafficking regulation > clathrin coated vesicle (CCV) machinery
Child terms with annotated genes: Vesicle trafficking > multi-pathway trafficking regulation > clathrin coated vesicle (CCV) machinery > AP-5 cargo adaptor complex > large subunit zeta (AP5Z) (2); Vesicle trafficking > multi-pathway trafficking regulation > clathrin coated vesicle (CCV) machinery > AP-5 cargo adaptor complex > large subunit beta (AP5B) (1); Vesicle trafficking > multi-pathway trafficking regulation > clathrin coated vesicle (CCV) machinery > AP-5 cargo adaptor complex > medium subunit mu (AP5M) (1)

Vesicle trafficking > multi-pathway trafficking regulation > clathrin coated vesicle (CCV) machinery > AP-5 cargo adaptor complex > large subunit zeta (AP5Z) (2):
pp3c23_6050v3.1, pp3c24_12510v3.1

Vesicle trafficking > multi-pathway trafficking regulation > clathrin coated vesicle (CCV) machinery > AP-5 cargo adaptor complex > large subunit beta (AP5B) (1):
- pp3c23_5970v3.1

Vesicle trafficking > multi-pathway trafficking regulation > clathrin coated vesicle (CCV) machinery > AP-5 cargo adaptor complex > medium subunit mu (AP5M) (1):
pp3c2_12250v3.1
